Urea degradation in Salipiger abyssi

Class: Nitrogen metabolism. Proteins placed by automatic annotation (unreviewed entries).

Sub-pathway: CO(2) and NH(3) from urea (urease route)
Step 1 of 1: urease (EC 3.5.1.5). Genes: ureC (Ga0080574_TMP3351, A0A1P8UWB9), ureA (Ga0080574_TMP3344, A0A1P8UWC3), ureB (Ga0080574_TMP3346, A0A1P8UWC5)
  urea + 2 H2O + H(+) = hydrogencarbonate + 2 NH4(+) [RHEA:20557]
